# RNA processing > RNA 3'-end polyadenylation > Cleavage and Polyadenylation Specificity Factor (CPSF) complex > Pfs2/FY component

Organism: Ostreococcus lucimarinus
Source: MapMan bin assignment (Mercator4 X4, Ensembl Plants 39)

Genes assigned to this bin (1):
- OSTLU_2326 (predicted protein)

Identifier: 16.2.3.7
Parent bin: RNA processing > RNA 3'-end polyadenylation > Cleavage and Polyadenylation Specificity Factor (CPSF) complex
